Organism: Ascidiaceihabitans donghaensis. Proteins placed by automatic annotation (unreviewed entries).

Sub-pathway: protoheme from protoporphyrin-IX
Step 1 of 1: protoporphyrin ferrochelatase (EC 4.98.1.1); coproporphyrin ferrochelatase (EC 4.99.1.9). Genes: hemH (ASD8599_00162, A0A2R8B8S4)
  heme b + 2 H(+) = protoporphyrin IX + Fe(2+) [RHEA:22584]
  Fe-coproporphyrin III + 2 H(+) = coproporphyrin III + Fe(2+) [RHEA:49572]

Pathway: protoheme biosynthesis (porphyrin-containing compound metabolism) in Ascidiaceihabitans donghaensis.
